DTDP-L-rhamnose biosynthesis in Stenomitos frigidus ULC18

Class: Carbohydrate biosynthesis. Proteins placed by automatic annotation (unreviewed entries).

Member: dTDP-4-dehydrorhamnose 3,5-epimerase (EC 5.1.3.13). Genes: rfbC (C7B82_13740, A0A2T1E6A9), rfbC (C7B82_00270, A0A2T1ESL0)
  dTDP-4-dehydro-6-deoxy-alpha-D-glucose = dTDP-4-dehydro-beta-L-rhamnose [RHEA:16969]
Other members. Genes: C7B82_30880 (A0A2T1DSN4), rfbD (C7B82_01035, A0A2T1ER85)
